Organism: Vulgatibacter incomptus DSM 27710, genome GCF_001263175.1 (Myxococcota); 12 of 16 orthologous groups of one pathway present.

- GltA, Citrate synthase (COG0372; EC 2.3.3.16): AKJ08_RS13810 (WP_050726599.1, 383 aa)
- AcnA, Aconitase A (COG1048; EC 4.2.1.3): AKJ08_RS02190 (WP_205624757.1, 210 aa), AKJ08_RS02215 (WP_205624758.1, 654 aa), AKJ08_RS02520 (WP_050724621.1, 754 aa), AKJ08_RS08955 (WP_050725750.1, 887 aa)
- Icd, Isocitrate dehydrogenase (COG0538; EC 1.1.1.42): AKJ08_RS06900 (WP_050725391.1, 419 aa)
- LeuB, Isocitrate dehydrogenase (COG0473; EC 1.1.1.42): AKJ08_RS00765 (WP_050724312.1, 333 aa), AKJ08_RS09200 (WP_050725796.1, 354 aa)
- SucA, 2-oxoglutarate dehydrogenase complex, dehydrogenase (E1) component (COG0567; EC 1.2.4.2): AKJ08_RS03170 (WP_050724730.1, 937 aa)
- SucC, Succinyl-CoA synthetase, beta subunit (COG0045; EC 6.2.1.5): AKJ08_RS06875 (WP_050725387.1, 396 aa)
- SdhA, Succinate dehydrogenase, flavoprotein subunit (COG1053; EC 1.3.5.1): AKJ08_RS06885 (WP_050725388.1, 637 aa)
- SdhB/FrdB, Succinate dehydrogenase, Fe-S protein subunit (COG0479; EC 1.3.5.1): AKJ08_RS06880 (WP_157370536.1, 262 aa)
- TtdA, Fumarate hydratase class I, N-terminal domain (COG1951; EC 4.2.1.2): AKJ08_RS00735 (WP_157370378.1, 419 aa)
- FumA, Fumarate hydratase class I, C-terminal domain (COG1838; EC 4.2.1.2): AKJ08_RS00730 (WP_050724307.1, 208 aa)
- FumC, Fumarase hydratase, class II (COG0114; EC 4.2.1.2): AKJ08_RS14770 (WP_050726767.1, 471 aa)
- Mdh, Malate dehydrogenase (COG0039; EC 1.1.1.37): AKJ08_RS06895 (WP_050725390.1, 312 aa)
Not found in this genome: AcnB (COG1049), IcdM (COG2838), SucD (COG0074), AllD (COG2055)

Pathway or system: TCA cycle.
